Organism: Cucumis melo
Source: PlantRegMap (part 2 of 5)
Method: promoter scan with the factor's binding motif, no further support

Genes with the motif in their promoter, continued:
MELO3C017195, MELO3C003586, MELO3C020377, MELO3C025929, MELO3C025987, MELO3C010753, MELO3C024898, MELO3C022270, MELO3C004376, MELO3C021368, MELO3C016943, MELO3C002262, MELO3C004882, MELO3C002476, MELO3C011701, MELO3C006517, MELO3C020550, MELO3C010942, MELO3C003467, MELO3C012492, MELO3C008389, MELO3C021734, MELO3C011824, MELO3C023401, MELO3C003402,
MELO3C000055, MELO3C015737, MELO3C016944, MELO3C021000, MELO3C026587, MELO3C000342, MELO3C019808, MELO3C012651, MELO3C022966, MELO3C015808, MELO3C020453, MELO3C023308, MELO3C022214, MELO3C025085, MELO3C012598, MELO3C022906, MELO3C009230, MELO3C017185, MELO3C010755, MELO3C013306, MELO3C006360, MELO3C002344, MELO3C002255, MELO3C014150, MELO3C025248,
MELO3C006656, MELO3C006784, MELO3C024751, MELO3C012998, MELO3C017450, MELO3C016502, MELO3C018601, MELO3C020166, MELO3C016613, MELO3C018417, MELO3C016200, MELO3C021039, MELO3C008602, MELO3C002800, MELO3C009213, MELO3C007055, MELO3C026652, MELO3C023342, MELO3C005434, MELO3C006758, MELO3C011526, MELO3C013402, MELO3C008557, MELO3C006464, MELO3C008214,
MELO3C017794, MELO3C002467, MELO3C019741, MELO3C010365, MELO3C000397, MELO3C025140, MELO3C006332, MELO3C017006, MELO3C020644, MELO3C024882, MELO3C026814, MELO3C021342, MELO3C017570, MELO3C021077, MELO3C015549, MELO3C015242, MELO3C013483, MELO3C006632, MELO3C025517, MELO3C007924, MELO3C024350, MELO3C015196, MELO3C014312, MELO3C022664, MELO3C007069,
MELO3C016847, MELO3C001188, MELO3C011921, MELO3C013898, MELO3C015606, MELO3C006415, MELO3C013935, MELO3C020185, MELO3C026430, MELO3C017432, MELO3C017360, MELO3C010761, MELO3C026323, MELO3C007039, MELO3C026018, MELO3C021228, MELO3C023266, MELO3C007575, MELO3C011216, MELO3C021721, MELO3C003324, MELO3C020189, MELO3C012361, MELO3C005950, MELO3C023979,
MELO3C010548, MELO3C009626, MELO3C000690, MELO3C000521, MELO3C008304, MELO3C023796, MELO3C024020, MELO3C011051, MELO3C013930, MELO3C006379, MELO3C018757, MELO3C002364, MELO3C003936, MELO3C003784, MELO3C007341, MELO3C005159, MELO3C022029, MELO3C005380, MELO3C007543, MELO3C004799, MELO3C005371, MELO3C001959, MELO3C017369, MELO3C020540, MELO3C018737,
MELO3C005338, MELO3C012272, MELO3C020920, MELO3C008692, MELO3C020417, MELO3C026803, MELO3C022459, MELO3C017242, MELO3C005150, MELO3C022742, MELO3C008821, MELO3C011675, MELO3C022427, MELO3C006159, MELO3C015823, MELO3C002655, MELO3C012941, MELO3C017481, MELO3C017375, MELO3C019761, MELO3C022075, MELO3C017099, MELO3C008948, MELO3C005004, MELO3C015461,
MELO3C022358, MELO3C009207, MELO3C017818, MELO3C014927, MELO3C016586, MELO3C003665, MELO3C020248, MELO3C005758, MELO3C022126, MELO3C011374, MELO3C004500, MELO3C003998, MELO3C006711, MELO3C007723, MELO3C025090, MELO3C012455, MELO3C022932, MELO3C026870, MELO3C013299, MELO3C015328, MELO3C022480, MELO3C025015, MELO3C012055, MELO3C022496, MELO3C014261,
MELO3C019911, MELO3C025943, MELO3C006050, MELO3C005339, MELO3C016791, MELO3C004498, MELO3C013124, MELO3C003437, MELO3C021514, MELO3C006616, MELO3C000637, MELO3C026440, MELO3C024641, MELO3C004474, MELO3C024697, MELO3C023852, MELO3C012636, MELO3C021243, MELO3C026929, MELO3C022482, MELO3C026388, MELO3C021232, MELO3C012678, MELO3C005302, MELO3C011063,
MELO3C015459, MELO3C010112, MELO3C018168, MELO3C006252, MELO3C003748, MELO3C025497, MELO3C025206, MELO3C010696, MELO3C026292, MELO3C022199, MELO3C003690, MELO3C015636, MELO3C005239, MELO3C012094, MELO3C023889, MELO3C020297, MELO3C002153, MELO3C003382, MELO3C014271, MELO3C007386, MELO3C015845, MELO3C002638, MELO3C003027, MELO3C023351, MELO3C026741,
MELO3C023310, MELO3C005752, MELO3C014703, MELO3C006019, MELO3C006442, MELO3C018909, MELO3C025161, MELO3C001322, MELO3C015829, MELO3C015252, MELO3C024067, MELO3C026539, MELO3C014358, MELO3C005325, MELO3C022778, MELO3C002167, MELO3C009945, MELO3C010525, MELO3C009688, MELO3C007305, MELO3C023154, MELO3C019777, MELO3C011117, MELO3C010478, MELO3C015791,
MELO3C013457, MELO3C018903, MELO3C005373, MELO3C026698, MELO3C006026, MELO3C010316, MELO3C010379, MELO3C021482, MELO3C015209, MELO3C001257, MELO3C009246, MELO3C018148, MELO3C007261, MELO3C008445, MELO3C006828, MELO3C014462, MELO3C020364, MELO3C025046, MELO3C018039, MELO3C006373, MELO3C007397, MELO3C003741, MELO3C017098, MELO3C019102, MELO3C022219,
MELO3C010828, MELO3C014939, MELO3C008164, MELO3C006057, MELO3C025086, MELO3C026808, MELO3C006783, MELO3C025901, MELO3C003263, MELO3C026240, MELO3C006181, MELO3C025584, MELO3C007237, MELO3C005581, MELO3C024821, MELO3C005506, MELO3C006408, MELO3C019055, MELO3C014155, MELO3C002249, MELO3C016836, MELO3C008129, MELO3C011002, MELO3C018530, MELO3C025494,
MELO3C017269, MELO3C027129, MELO3C024805, MELO3C009533, MELO3C019308, MELO3C026189, MELO3C017452, MELO3C015818, MELO3C011065, MELO3C017104, MELO3C014777, MELO3C003666, MELO3C013561, MELO3C025308, MELO3C009579, MELO3C021235, MELO3C010817, MELO3C025101, MELO3C021686, MELO3C010407, MELO3C019438, MELO3C025253, MELO3C005790, MELO3C023195, MELO3C007860,
MELO3C021611, MELO3C014272, MELO3C013603, MELO3C003980, MELO3C024495, MELO3C019183, MELO3C018117, MELO3C002734, MELO3C017791, MELO3C003861, MELO3C023524, MELO3C026742, MELO3C024413, MELO3C011569, MELO3C002104, MELO3C018340, MELO3C002692, MELO3C013288, MELO3C026020, MELO3C008664, MELO3C005292, MELO3C023046, MELO3C006894, MELO3C012622, MELO3C010509,
MELO3C013152, MELO3C004978, MELO3C012944, MELO3C022670, MELO3C016273, MELO3C016410, MELO3C015772, MELO3C023956, MELO3C018482, MELO3C025295, MELO3C005061, MELO3C014729, MELO3C022777, MELO3C025031, MELO3C022542, MELO3C017961, MELO3C027422, MELO3C022834, MELO3C005168, MELO3C015687, MELO3C011228, MELO3C016256, MELO3C016223, MELO3C025904, MELO3C013576,
MELO3C026787, MELO3C024890, MELO3C014429, MELO3C017240, MELO3C026422, MELO3C021583, MELO3C013258, MELO3C000075, MELO3C022783, MELO3C008658, MELO3C022205, MELO3C002838, MELO3C024233, MELO3C000549, MELO3C022641, MELO3C012033, MELO3C017576, MELO3C004632, MELO3C017910, MELO3C014217, MELO3C023042, MELO3C019905, MELO3C001453, MELO3C005962, MELO3C007432,
MELO3C019804, MELO3C024854, MELO3C003265, MELO3C016479, MELO3C026948, MELO3C002260, MELO3C020283, MELO3C012689, MELO3C016968, MELO3C024894, MELO3C023989, MELO3C007279, MELO3C023458, MELO3C026565, MELO3C024376, MELO3C007012, MELO3C008225, MELO3C024567, MELO3C012141, MELO3C007070, MELO3C027218, MELO3C010742, MELO3C026118, MELO3C000538, MELO3C016414,
MELO3C012237, MELO3C014402, MELO3C021488, MELO3C003431, MELO3C024394, MELO3C004548, MELO3C014474, MELO3C005141, MELO3C000244, MELO3C010125, MELO3C020515, MELO3C002782, MELO3C017863, MELO3C019244, MELO3C002083, MELO3C006174, MELO3C018433, MELO3C007767, MELO3C026037, MELO3C004307, MELO3C023322, MELO3C017289, MELO3C020521, MELO3C022532, MELO3C017136,
MELO3C002463, MELO3C010649, MELO3C024844, MELO3C025529, MELO3C004006, MELO3C022426, MELO3C026262, MELO3C011936, MELO3C024787, MELO3C026639, MELO3C015849, MELO3C010925, MELO3C017390, MELO3C005301, MELO3C017800, MELO3C017207, MELO3C022629, MELO3C020744, MELO3C020696, MELO3C010093, MELO3C024538, MELO3C006016, MELO3C019706, MELO3C015490, MELO3C026834,
MELO3C022149, MELO3C021161, MELO3C005679, MELO3C004918, MELO3C008798, MELO3C007985, MELO3C026071, MELO3C024543, MELO3C009877, MELO3C009603, MELO3C008461, MELO3C022343, MELO3C007312, MELO3C018260, MELO3C014179, MELO3C014706, MELO3C004948, MELO3C020263, MELO3C003811, MELO3C024930, MELO3C022627, MELO3C025460, MELO3C020465, MELO3C004631, MELO3C017135,
MELO3C022350, MELO3C026113, MELO3C014259, MELO3C025750, MELO3C020915, MELO3C018693, MELO3C007375, MELO3C015649, MELO3C011843, MELO3C027180, MELO3C024126, MELO3C009335, MELO3C002138, MELO3C008506, MELO3C010053, MELO3C002978, MELO3C006546, MELO3C004002, MELO3C006367, MELO3C014106, MELO3C025285, MELO3C023333, MELO3C021974, MELO3C018231, MELO3C015012,
MELO3C023910, MELO3C017408, MELO3C008543, MELO3C023741, MELO3C011283, MELO3C025771, MELO3C009976, MELO3C005060, MELO3C003106, MELO3C022309, MELO3C004922, MELO3C018683, MELO3C023982, MELO3C020733, MELO3C007725, MELO3C027402, MELO3C007117, MELO3C026041, MELO3C008313, MELO3C012414, MELO3C013002, MELO3C006445, MELO3C003297, MELO3C018184, MELO3C003692,
MELO3C026923, MELO3C016536, MELO3C009918, MELO3C007417, MELO3C002648, MELO3C008336, MELO3C010482, MELO3C022462, MELO3C017338, MELO3C015995, MELO3C014916, MELO3C001983, MELO3C017213, MELO3C026174, MELO3C010382, MELO3C022448, MELO3C008048, MELO3C022781, MELO3C004944, MELO3C004367, MELO3C020277, MELO3C015545, MELO3C017588, MELO3C017819, MELO3C010182,
MELO3C007801, MELO3C021564, MELO3C004349, MELO3C021197, MELO3C006059, MELO3C016578, MELO3C023215, MELO3C010662, MELO3C013003, MELO3C020064, MELO3C027253, MELO3C012963, MELO3C005697, MELO3C008206, MELO3C005095, MELO3C017705, MELO3C025399, MELO3C010224, MELO3C008415, MELO3C005360, MELO3C019596, MELO3C011238, MELO3C024947, MELO3C021075, MELO3C004218,
MELO3C008767, MELO3C016392, MELO3C019281, MELO3C004115, MELO3C012965, MELO3C006852, MELO3C010785, MELO3C016942, MELO3C022626, MELO3C010502, MELO3C008416, MELO3C022968, MELO3C016261, MELO3C007655, MELO3C001108, MELO3C007179, MELO3C006594, MELO3C021146, MELO3C013934, MELO3C003025, MELO3C019411, MELO3C003623, MELO3C026754, MELO3C004818, MELO3C007817,
MELO3C007558, MELO3C019115, MELO3C016313, MELO3C010636, MELO3C012235, MELO3C003849, MELO3C012139, MELO3C024357, MELO3C025568, MELO3C002158, MELO3C004839, MELO3C026156, MELO3C013566, MELO3C016584, MELO3C003756, MELO3C008380, MELO3C025742, MELO3C011746, MELO3C007296, MELO3C018902, MELO3C018245, MELO3C008201, MELO3C020392, MELO3C010903, MELO3C022340,
MELO3C027059, MELO3C014255, MELO3C012212, MELO3C023316, MELO3C006377, MELO3C010446, MELO3C026926, MELO3C002664, MELO3C005367, MELO3C027275, MELO3C017912, MELO3C011389, MELO3C007113, MELO3C007138, MELO3C024081, MELO3C016166, MELO3C002181, MELO3C015280, MELO3C014660, MELO3C013843, MELO3C026185, MELO3C015805, MELO3C017943, MELO3C016363, MELO3C016490,
MELO3C018721, MELO3C000099, MELO3C008826, MELO3C027244, MELO3C002084, MELO3C024586, MELO3C008697, MELO3C014566, MELO3C020737, MELO3C024795, MELO3C024950, MELO3C013919, MELO3C010114, MELO3C005337, MELO3C006694, MELO3C022596, MELO3C012187, MELO3C024809, MELO3C009939, MELO3C022349, MELO3C012218, MELO3C026598, MELO3C023463, MELO3C008608, MELO3C005409,
MELO3C020796, MELO3C016301, MELO3C014113, MELO3C022274, MELO3C015774, MELO3C023003, MELO3C023704, MELO3C021593, MELO3C025365, MELO3C013323, MELO3C026511, MELO3C000011, MELO3C010151, MELO3C010248, MELO3C024705, MELO3C013819, MELO3C002747, MELO3C014928, MELO3C013665, MELO3C011754, MELO3C012932, MELO3C021068, MELO3C005268, MELO3C009409, MELO3C022098,
MELO3C009501, MELO3C026359, MELO3C004553, MELO3C008492, MELO3C022108, MELO3C010949, MELO3C026065, MELO3C013998, MELO3C020908, MELO3C009505, MELO3C007970, MELO3C020441, MELO3C006381, MELO3C014625, MELO3C007040, MELO3C009196, MELO3C008333, MELO3C025746, MELO3C026120, MELO3C016483, MELO3C015170, MELO3C009905, MELO3C024909, MELO3C012638, MELO3C018010,
MELO3C019404, MELO3C024226, MELO3C000820, MELO3C022837, MELO3C025314, MELO3C005248, MELO3C008475, MELO3C025666, MELO3C004629, MELO3C015657, MELO3C014817, MELO3C020787, MELO3C008848, MELO3C020146, MELO3C003325, MELO3C007913, MELO3C012959, MELO3C009946, MELO3C017773, MELO3C003225, MELO3C015388, MELO3C000280, MELO3C022484, MELO3C009428, MELO3C017712,
MELO3C011788, MELO3C006414, MELO3C022602, MELO3C012242, MELO3C027316, MELO3C014386, MELO3C007779, MELO3C006751, MELO3C019885, MELO3C026666, MELO3C020022, MELO3C015613, MELO3C024298, MELO3C008480, MELO3C021563, MELO3C001300, MELO3C019434, MELO3C015604, MELO3C009330, MELO3C003442, MELO3C008051, MELO3C017089, MELO3C005400, MELO3C005769, MELO3C006275,
MELO3C015255, MELO3C006025, MELO3C027350, MELO3C012474, MELO3C015949, MELO3C023353, MELO3C022395, MELO3C016469, MELO3C026144, MELO3C025890, MELO3C010779, MELO3C007147, MELO3C010519, MELO3C018796, MELO3C006158, MELO3C006599, MELO3C004463, MELO3C016571, MELO3C011089, MELO3C026612, MELO3C026950, MELO3C002286, MELO3C021829, MELO3C022176, MELO3C014662,
MELO3C023032, MELO3C003235, MELO3C009185, MELO3C014027, MELO3C015577, MELO3C021690, MELO3C010904, MELO3C024184, MELO3C003892, MELO3C016694, MELO3C006821, MELO3C026393, MELO3C025556, MELO3C008101, MELO3C015697, MELO3C005467, MELO3C015460, MELO3C008327, MELO3C017597, MELO3C026106, MELO3C009989, MELO3C016929, MELO3C024874, MELO3C022178, MELO3C012285,
MELO3C017547, MELO3C022889, MELO3C024457, MELO3C014773, MELO3C013411, MELO3C006295, MELO3C014167, MELO3C003481, MELO3C015779, MELO3C006365, MELO3C017916, MELO3C011336, MELO3C009099, MELO3C013879, MELO3C026622, MELO3C011801, MELO3C020709, MELO3C006952, MELO3C018800, MELO3C025964, MELO3C003228, MELO3C016246, MELO3C011181, MELO3C021951, MELO3C005010,
MELO3C019738, MELO3C026307, MELO3C005853, MELO3C009204, MELO3C014144, MELO3C013758, MELO3C000786, MELO3C025581, MELO3C024528, MELO3C011077, MELO3C004428, MELO3C003360, MELO3C023104, MELO3C013675, MELO3C019823, MELO3C009289, MELO3C002053, MELO3C020186, MELO3C020136, MELO3C005588, MELO3C007570, MELO3C012046, MELO3C012927, MELO3C014353, MELO3C007714,
MELO3C001972, MELO3C013336, MELO3C016983, MELO3C014003, MELO3C003958, MELO3C018699, MELO3C026337, MELO3C016524, MELO3C001569, MELO3C001334, MELO3C020225, MELO3C010070, MELO3C005886, MELO3C005485, MELO3C017470, MELO3C018159, MELO3C006581, MELO3C006477, MELO3C009965, MELO3C010833, MELO3C018471, MELO3C003627, MELO3C020711, MELO3C014752, MELO3C023770,
MELO3C010627, MELO3C008242, MELO3C025153, MELO3C020855, MELO3C018211, MELO3C017856, MELO3C003151, MELO3C010819, MELO3C007075, MELO3C000935, MELO3C006813, MELO3C017743, MELO3C008083, MELO3C006501, MELO3C011270, MELO3C024738, MELO3C019273, MELO3C007658, MELO3C022251, MELO3C013364, MELO3C014932, MELO3C012360, MELO3C014493, MELO3C009161, MELO3C008545,
MELO3C018406, MELO3C021886, MELO3C016912, MELO3C008759, MELO3C015469, MELO3C005895, MELO3C014799, MELO3C013383, MELO3C027419, MELO3C011479, MELO3C006329, MELO3C001365, MELO3C016435, MELO3C023869, MELO3C002129, MELO3C027011, MELO3C009006, MELO3C026310, MELO3C019397, MELO3C023523, MELO3C020809, MELO3C021129, MELO3C004630, MELO3C011304, MELO3C010950,
MELO3C011236, MELO3C018108, MELO3C012538, MELO3C011736, MELO3C008567, MELO3C007865, MELO3C022512, MELO3C007981, MELO3C020558, MELO3C015235, MELO3C018075, MELO3C012062, MELO3C015166, MELO3C008289, MELO3C005393, MELO3C008511, MELO3C003879, MELO3C012037, MELO3C003768, MELO3C008015, MELO3C009544, MELO3C017876, MELO3C013202, MELO3C018016, MELO3C024739,
MELO3C006226, MELO3C003658, MELO3C011119, MELO3C003202, MELO3C019942, MELO3C022040, MELO3C022091, MELO3C022231, MELO3C022495, MELO3C019637, MELO3C018608, MELO3C008108, MELO3C005218, MELO3C001522, MELO3C020684, MELO3C026888, MELO3C015002, MELO3C014202, MELO3C004975, MELO3C017000, MELO3C023443, MELO3C004338, MELO3C007164, MELO3C008432, MELO3C017878,
MELO3C019778, MELO3C014505, MELO3C023444, MELO3C016075, MELO3C009823, MELO3C026805, MELO3C010353, MELO3C013890, MELO3C004378, MELO3C009479, MELO3C004644, MELO3C018642, MELO3C014693, MELO3C018374, MELO3C021555, MELO3C023630, MELO3C002831, MELO3C013087, MELO3C008007, MELO3C010586, MELO3C025625, MELO3C010506, MELO3C022791, MELO3C025785, MELO3C013142,
MELO3C010297, MELO3C021351, MELO3C021595, MELO3C012085, MELO3C017964, MELO3C002457, MELO3C016815, MELO3C013315, MELO3C026988, MELO3C024334, MELO3C003724, MELO3C026289, MELO3C019734, MELO3C027255, MELO3C012382, MELO3C016041, MELO3C016123, MELO3C017638, MELO3C026342, MELO3C003420, MELO3C027199, MELO3C006288, MELO3C003788, MELO3C016121, MELO3C027357,
MELO3C024708, MELO3C026758, MELO3C010762, MELO3C008188, MELO3C002852, MELO3C012313, MELO3C010317, MELO3C019316, MELO3C004337, MELO3C007724, MELO3C025298, MELO3C008513, MELO3C018967, MELO3C006410, MELO3C021890, MELO3C013974, MELO3C022298, MELO3C007773, MELO3C002283, MELO3C023292, MELO3C001437, MELO3C025014, MELO3C023498, MELO3C016497, MELO3C005527,
MELO3C007551, MELO3C021608, MELO3C011268, MELO3C002460, MELO3C005256, MELO3C006704, MELO3C008465, MELO3C026211, MELO3C019161, MELO3C024923, MELO3C010018, MELO3C015839, MELO3C005787, MELO3C022519, MELO3C016606, MELO3C025175, MELO3C022746, MELO3C004369, MELO3C015290, MELO3C014507, MELO3C024443, MELO3C014619, MELO3C012096, MELO3C004362, MELO3C011098,
MELO3C026537, MELO3C000802, MELO3C017941, MELO3C009979, MELO3C011981, MELO3C024832, MELO3C005070, MELO3C010989, MELO3C000112, MELO3C015607, MELO3C010381, MELO3C005202, MELO3C022671, MELO3C020141, MELO3C008466, MELO3C026995, MELO3C024920, MELO3C005735, MELO3C007257, MELO3C013530, MELO3C008911, MELO3C023238, MELO3C021119, MELO3C017701, MELO3C009963,
MELO3C004518, MELO3C015619, MELO3C025724, MELO3C010788, MELO3C015692, MELO3C019842, MELO3C007800, MELO3C005916, MELO3C016690, MELO3C019629, MELO3C008503, MELO3C012213, MELO3C006563, MELO3C011344, MELO3C018939, MELO3C022610, MELO3C014305, MELO3C005358, MELO3C012541, MELO3C021131, MELO3C005911, MELO3C016655, MELO3C011803, MELO3C004209, MELO3C008149,
MELO3C000092, MELO3C004003, MELO3C020205, MELO3C025673, MELO3C003559, MELO3C017765, MELO3C023486, MELO3C017793, MELO3C018195, MELO3C009872, MELO3C016325, MELO3C003663, MELO3C026635, MELO3C018746, MELO3C023339, MELO3C021465, MELO3C013180, MELO3C009296, MELO3C015827, MELO3C011448, MELO3C025141, MELO3C009931, MELO3C009845, MELO3C017669, MELO3C022243,
MELO3C009482, MELO3C000168, MELO3C011939, MELO3C009441, MELO3C022987, MELO3C003316, MELO3C014279, MELO3C014451, MELO3C019880, MELO3C023256, MELO3C019814, MELO3C006930, MELO3C022265, MELO3C003409, MELO3C005844, MELO3C014510, MELO3C002619, MELO3C013352, MELO3C009358, MELO3C023514, MELO3C017467, MELO3C004635, MELO3C027266, MELO3C026214, MELO3C021821,
MELO3C010792, MELO3C012975, MELO3C021619, MELO3C023812, MELO3C011176, MELO3C007006, MELO3C005509, MELO3C024851, MELO3C016706, MELO3C009361, MELO3C015898, MELO3C020004, MELO3C014384, MELO3C021990, MELO3C005293, MELO3C007879, MELO3C003758, MELO3C004999, MELO3C005591, MELO3C019266, MELO3C011329, MELO3C020722, MELO3C024696, MELO3C024581, MELO3C006106,
MELO3C010838, MELO3C023414, MELO3C010537, MELO3C008343, MELO3C018436, MELO3C014896, MELO3C009470, MELO3C018998, MELO3C007073, MELO3C006054, MELO3C026362, MELO3C016956, MELO3C021422, MELO3C023842, MELO3C019247, MELO3C013009, MELO3C027087, MELO3C006219, MELO3C006905, MELO3C027084, MELO3C013888, MELO3C015274, MELO3C005479, MELO3C016528, MELO3C018043,
MELO3C015700, MELO3C021113, MELO3C006231, MELO3C009651, MELO3C026573, MELO3C005092, MELO3C007932, MELO3C008365, MELO3C019856, MELO3C005100, MELO3C009237, MELO3C023023, MELO3C004418, MELO3C002208, MELO3C022996, MELO3C025224, MELO3C004398, MELO3C021352, MELO3C004493, MELO3C023377, MELO3C022663, MELO3C009733, MELO3C018525, MELO3C009894, MELO3C024075,
MELO3C021993, MELO3C013769, MELO3C013938, MELO3C017373, MELO3C006678, MELO3C004558, MELO3C022455, MELO3C002264, MELO3C020901, MELO3C024042, MELO3C002558, MELO3C022209, MELO3C006171, MELO3C002844, MELO3C024046, MELO3C023603, MELO3C014829, MELO3C012368, MELO3C011917, MELO3C019877, MELO3C024584, MELO3C001999, MELO3C015145, MELO3C001118, MELO3C003563,
MELO3C009118, MELO3C026581, MELO3C025202, MELO3C005545, MELO3C003984, MELO3C009465, MELO3C010633, MELO3C001004, MELO3C008938, MELO3C025313, MELO3C008261, MELO3C023762, MELO3C013777, MELO3C002002, MELO3C021347, MELO3C008941, MELO3C020752, MELO3C013517, MELO3C017434, MELO3C008494, MELO3C012161, MELO3C005007, MELO3C000119, MELO3C012725, MELO3C000201,
MELO3C010769, MELO3C017034, MELO3C001315, MELO3C026931, MELO3C007170, MELO3C016688, MELO3C023853, MELO3C020368, MELO3C023009, MELO3C017887, MELO3C005136, MELO3C009029, MELO3C018946, MELO3C005375, MELO3C009744, MELO3C016013, MELO3C010233, MELO3C018269, MELO3C002057, MELO3C001400, MELO3C020469, MELO3C020220, MELO3C013488, MELO3C014714, MELO3C024494,
MELO3C025882, MELO3C009019, MELO3C024525, MELO3C006663, MELO3C017096, MELO3C025024, MELO3C006886, MELO3C003022, MELO3C014212, MELO3C018476, MELO3C014520, MELO3C024969, MELO3C008360, MELO3C011878, MELO3C013809, MELO3C005842, MELO3C018220, MELO3C017555, MELO3C015102, MELO3C010305, MELO3C009910, MELO3C007376, MELO3C011947, MELO3C025866, MELO3C019680,
MELO3C012356, MELO3C017322, MELO3C006345, MELO3C002995, MELO3C014965, MELO3C013430, MELO3C007320, MELO3C012023, MELO3C021569, MELO3C018871, MELO3C026528, MELO3C002006, MELO3C019650, MELO3C021163, MELO3C024831, MELO3C019570, MELO3C011669, MELO3C024865, MELO3C025095, MELO3C017252, MELO3C011183, MELO3C020311, MELO3C019654, MELO3C003343, MELO3C001997,
MELO3C012281, MELO3C020802, MELO3C007173, MELO3C019481, MELO3C023899, MELO3C003141, MELO3C002899, MELO3C012389, MELO3C007053, MELO3C026027, MELO3C022177, MELO3C026371, MELO3C026073, MELO3C023521, MELO3C014751, MELO3C019561, MELO3C026116, MELO3C017913, MELO3C004952, MELO3C017925, MELO3C007956, MELO3C014418, MELO3C018761, MELO3C013392, MELO3C010152,
MELO3C008250, MELO3C012182, MELO3C025773, MELO3C012429, MELO3C022763, MELO3C018448, MELO3C018621, MELO3C022461, MELO3C019410, MELO3C011136, MELO3C025629, MELO3C023981, MELO3C013852, MELO3C004204, MELO3C002815, MELO3C014551, MELO3C018565, MELO3C009349, MELO3C009616, MELO3C005224, MELO3C002567, MELO3C022845, MELO3C024736, MELO3C022516, MELO3C023193,
MELO3C018106, MELO3C025049, MELO3C010829, MELO3C021125, MELO3C021137, MELO3C009927, MELO3C015984, MELO3C007017, MELO3C006088, MELO3C024658, MELO3C023533, MELO3C009831, MELO3C005577, MELO3C006722, MELO3C016827, MELO3C015067, MELO3C007690, MELO3C008207, MELO3C003603, MELO3C015267, MELO3C003023, MELO3C020067, MELO3C017808, MELO3C013763, MELO3C010922,
MELO3C006428, MELO3C014446, MELO3C022050, MELO3C016560, MELO3C007666, MELO3C021843, MELO3C009120, MELO3C016253, MELO3C010644, MELO3C003269, MELO3C015192, MELO3C020150, MELO3C001280, MELO3C007457, MELO3C015304, MELO3C010491, MELO3C014330, MELO3C007451, MELO3C009392, MELO3C018430, MELO3C005312, MELO3C025772, MELO3C012145, MELO3C002564, MELO3C022997,
MELO3C018337, MELO3C013655, MELO3C007508, MELO3C010024, MELO3C013528, MELO3C008106, MELO3C004267, MELO3C012870, MELO3C010700, MELO3C019906, MELO3C022852, MELO3C003286, MELO3C014060, MELO3C002830, MELO3C025899, MELO3C018052, MELO3C004238, MELO3C000494, MELO3C018892, MELO3C027138, MELO3C013820, MELO3C024023, MELO3C022475, MELO3C005415, MELO3C014352,
MELO3C004230, MELO3C010272, MELO3C013407, MELO3C010286, MELO3C002404, MELO3C017009, MELO3C006547, MELO3C012515, MELO3C007165, MELO3C010992, MELO3C019755, MELO3C018306, MELO3C022229, MELO3C014161, MELO3C013520, MELO3C019562, MELO3C006331, MELO3C026884, MELO3C015030, MELO3C020708, MELO3C023654, MELO3C021048, MELO3C017973, MELO3C003891, MELO3C005364,
MELO3C008998, MELO3C003028, MELO3C023205, MELO3C025977, MELO3C026324, MELO3C007934, MELO3C023930, MELO3C007744, MELO3C001949, MELO3C019643, MELO3C024341, MELO3C020552, MELO3C004447, MELO3C020506, MELO3C003579, MELO3C009115, MELO3C000454, MELO3C013863, MELO3C017763, MELO3C002729, MELO3C024710, MELO3C013990, MELO3C018364, MELO3C011421, MELO3C003595,
MELO3C002563, MELO3C026646, MELO3C008345, MELO3C002133, MELO3C016864, MELO3C006595, MELO3C022473, MELO3C009412, MELO3C005907, MELO3C001141, MELO3C025906, MELO3C026638, MELO3C018820, MELO3C005621, MELO3C026696, MELO3C009730, MELO3C021739, MELO3C010643, MELO3C008420, MELO3C016924, MELO3C010251, MELO3C023892, MELO3C004413, MELO3C025910, MELO3C011420,
MELO3C021570, MELO3C012340, MELO3C004949, MELO3C023115, MELO3C023128, MELO3C022156, MELO3C018237, MELO3C020858, MELO3C026145, MELO3C001733, MELO3C006184, MELO3C026633, MELO3C019024, MELO3C007280, MELO3C016808, MELO3C025582, MELO3C022668, MELO3C007869, MELO3C000137, MELO3C014223, MELO3C001991, MELO3C012971, MELO3C024340, MELO3C009105, MELO3C011853,
MELO3C025256, MELO3C005658, MELO3C023334, MELO3C014250, MELO3C016835, MELO3C005049, MELO3C026266, MELO3C013991, MELO3C021671, MELO3C011670, MELO3C004926, MELO3C006402, MELO3C015880, MELO3C011589, MELO3C008154, MELO3C011482, MELO3C002128, MELO3C018008, MELO3C026978, MELO3C010744, MELO3C022076, MELO3C018485, MELO3C026588, MELO3C003046, MELO3C006146,
MELO3C007140, MELO3C021544, MELO3C016080, MELO3C019359, MELO3C026275, MELO3C017260, MELO3C009218, MELO3C002311, MELO3C019358, MELO3C023723, MELO3C014771, MELO3C026730, MELO3C022437, MELO3C006075, MELO3C024880, MELO3C022007, MELO3C023148, MELO3C011944, MELO3C012275, MELO3C020892, MELO3C018160, MELO3C022776, MELO3C014061, MELO3C023094, MELO3C010169,
MELO3C000340, MELO3C012225, MELO3C004965, MELO3C022435, MELO3C012866, MELO3C023893, MELO3C022241, MELO3C026903, MELO3C019157, MELO3C025588, MELO3C005874, MELO3C004297, MELO3C017581, MELO3C023268, MELO3C007050, MELO3C025994, MELO3C004576, MELO3C020967, MELO3C025063, MELO3C011481, MELO3C009613, MELO3C002824, MELO3C001124, MELO3C007618, MELO3C025056,
MELO3C008256, MELO3C016353, MELO3C012880, MELO3C021602, MELO3C003161, MELO3C021071, MELO3C006739, MELO3C026278, MELO3C016204, MELO3C025650, MELO3C021912, MELO3C009521, MELO3C010630, MELO3C006576, MELO3C000323, MELO3C004793, MELO3C017478, MELO3C007667, MELO3C023854, MELO3C016975, MELO3C004869, MELO3C007729, MELO3C023929, MELO3C023772, MELO3C007409,
MELO3C021935, MELO3C020426, MELO3C005939, MELO3C008963, MELO3C007266, MELO3C012115, MELO3C002187, MELO3C018331, MELO3C002209, MELO3C012888, MELO3C022983, MELO3C005698, MELO3C019685, MELO3C022719, MELO3C014724, MELO3C020629, MELO3C008422, MELO3C011050, MELO3C006925, MELO3C011282, MELO3C017554, MELO3C005556, MELO3C003994, MELO3C024701, MELO3C015671

Regulon: MELO3C005239 targets
